A KEGG organism pathway
Organism: Saccharothrix sp. 6-C (Prokaryotes > Bacteria > Actinomycetota > Saccharothrix)
Genes are placed on KEGG's reference pathway by orthology. The organism may not use every step.
Only part of this genome's gene assignments is listed here.

[Interactions and regulation (reference wiring, genes placed by orthology)]
  Vancomycin is linked to IOD16_21965 [vanSAc] (relation type not given).

[Genes]
  murG (IOD16_28585): UDP-N-acetylglucosamine--N-acetylmuramyl-(pentapeptide) pyrophosphoryl-undecaprenol N-acetylglucosamine transferase [K02563; EC 2.4.1.227]
  IOD16_21965: HAMP domain-containing histidine kinase [K18351; EC 2.7.13.3]

This pathway is Vancomycin resistance - Saccharothrix sp. 6-C.
KEGG pathway sacx01502
Class: Human Diseases > Drug resistance: antimicrobial
